Clusters of the STRING functional association network
Organism: Flavobacterium johnsoniae UW101

Benzoate degradation, and Enoyl-CoA hydratase, C-terminal: FJOH_RS04890, FJOH_RS06705, FJOH_RS17210, FJOH_RS17570, FJOH_RS17840, FJOH_RS23830, FJOH_RS24545, FJOH_RS24555
Large ribosomal subunit, and Ribosome: rpmJ, rplO, rpmD, rpsE, rplR, rplF, rplX, rplN, rpsQ, rpmC, rplV, rplB, rplW, rplC, rplM
Large ribosomal subunit, and rRNA-binding: rpmD, rplR, rplF, rplX, rpsQ, rplV, rplB, rplW, rplC, rplM
Methylmalonyl-CoA mutase, and Vicinal oxygen chelate (VOC) domain: FJOH_RS00075, scpA, mce, icmF, meaB
Coenzyme A transferase, and Cell gliding: FJOH_RS04625, FJOH_RS04630, FJOH_RS04635, gldH, FJOH_RS04645
NADPH regeneration, and glucosamine-6-phosphate deaminase activity: FJOH_RS12730, gndA, zwf, pgl, FJOH_RS24800, FJOH_RS24805
Oxidoreductase activity, acting on CH or CH2 groups, disulfide as acceptor, and Guanosine tetraphosphate metabolic process: FJOH_RS02755, FJOH_RS02760, FJOH_RS11585, FJOH_RS14485, FJOH_RS17720, FJOH_RS20955, ric, FJOH_RS20975, nrdD, FJOH_RS20980, FJOH_RS20985, FJOH_RS21015, FJOH_RS21020
Ribonucleoside-diphosphate reductase complex: FJOH_RS02755, FJOH_RS02760, FJOH_RS17720, FJOH_RS21015, FJOH_RS21020
Ribonucleoside-triphosphate reductase activity, and Hemerythrin-like: ric, FJOH_RS20975, nrdD, FJOH_RS20980, FJOH_RS20985
Mixed, incl. DNA topoisomerase, type IIA-like domain superfamily, and Flavodoxin-like fold: FJOH_RS12815, FJOH_RS12820, FJOH_RS12825, FJOH_RS12830, FJOH_RS12840, FJOH_RS12845, FJOH_RS12850, FJOH_RS12855
Glycerophospholipid metabolism, and Fatty acid desaturase: FJOH_RS01535, FJOH_RS03985, FJOH_RS05055, FJOH_RS05160, FJOH_RS09060, FJOH_RS11030, FJOH_RS13455, FJOH_RS13460, FJOH_RS13465, FJOH_RS13470, FJOH_RS13475, FJOH_RS13480, FJOH_RS21235, FJOH_RS23070, FJOH_RS23775, FJOH_RS23790, FJOH_RS25240
Linoleic acid metabolism, and Phosphatidylserine decarboxylase: FJOH_RS01535, FJOH_RS09060, FJOH_RS13470, FJOH_RS21235, FJOH_RS23775, FJOH_RS23790
DAGK family, and Phospholipid/glycerol acyltransferase: FJOH_RS05055, FJOH_RS05160, FJOH_RS11030, FJOH_RS13475, FJOH_RS23070
Mixed, incl. RDD family, and UTP metabolic process: FJOH_RS00300, FJOH_RS07770, FJOH_RS07780, FJOH_RS07785, mazG
Mixed, incl. Oxidoreductase activity, acting on a sulfur group of donors, disulfide as acceptor, and Alkyl hydroperoxide reductase subunit C/ Thiol specific antioxidant: FJOH_RS01430, msrB, msrA, FJOH_RS06495, tilS, FJOH_RS11160, selO, msrA-2, FJOH_RS17515, FJOH_RS17520, FJOH_RS17525, FJOH_RS17530, FJOH_RS19650, FJOH_RS20650, FJOH_RS22450, FJOH_RS23505
Mixed, incl. Oxidoreductase activity, acting on a sulfur group of donors, disulfide as acceptor, and Redoxin: FJOH_RS01430, msrB, msrA, FJOH_RS06495, tilS, FJOH_RS11160, selO, msrA-2, FJOH_RS19650, FJOH_RS20650, FJOH_RS23505
Oxidoreductase activity, acting on a sulfur group of donors, disulfide as acceptor: msrB, msrA, FJOH_RS06495, msrA-2
Mixed, incl. NADH:flavin oxidoreductase / NADH oxidase family, and Domain of unknown function DUF4369: FJOH_RS17515, FJOH_RS17520, FJOH_RS17525, FJOH_RS17530, FJOH_RS22450
Mixed, incl. NADH dehydrogenase (quinone) activity, and Peptidase M16, C-terminal: FJOH_RS05415, FJOH_RS05425, FJOH_RS05465, nuoN, nuoM, nuoL, nuoK, nuoJ, nuoI, nuoH, nuoG, nuoF, nuoE, nuoD, nuoC, nuoB, nuoA, FJOH_RS06875, FJOH_RS08005, FJOH_RS08010, FJOH_RS08890, FJOH_RS08895, sppA, FJOH_RS10485, FJOH_RS11455, FJOH_RS11460, FJOH_RS11735, FJOH_RS12795, FJOH_RS13720, FJOH_RS14355, FJOH_RS15520, FJOH_RS19290, FJOH_RS20480
NADH dehydrogenase (quinone) activity, and Peptidase M16, C-terminal: FJOH_RS05415, FJOH_RS05425, FJOH_RS05465, nuoN, nuoM, nuoL, nuoK, nuoJ, nuoI, nuoH, nuoG, nuoF, nuoE, nuoD, nuoC, nuoB, nuoA, FJOH_RS06875, FJOH_RS08005, FJOH_RS08010, FJOH_RS10485, FJOH_RS11735, FJOH_RS12795, FJOH_RS13720, FJOH_RS14355, FJOH_RS15520, FJOH_RS19290, FJOH_RS20480
NADH dehydrogenase (quinone) activity, and Peptidase M16, C-terminal: nuoN, nuoM, nuoL, nuoK, nuoJ, nuoI, nuoH, nuoG, nuoF, nuoE, nuoD, nuoC, nuoB, nuoA, FJOH_RS06875, FJOH_RS08005, FJOH_RS08010, FJOH_RS10485, FJOH_RS12795, FJOH_RS13720, FJOH_RS15520, FJOH_RS19290, FJOH_RS20480
NADH dehydrogenase (quinone) activity: nuoN, nuoM, nuoL, nuoK, nuoJ, nuoI, nuoH, nuoG, nuoF, nuoE, nuoD, nuoC, nuoB, nuoA, FJOH_RS06875, FJOH_RS12795
Quinone: nuoN, nuoM, nuoL, nuoK, nuoJ, nuoI, nuoH, nuoD, nuoC, nuoB, nuoA
NADH dehydrogenase (ubiquinone) activity: nuoN, nuoM, nuoD, nuoC, nuoB, nuoA
Ribosomal subunit, and Ribosome: rpmJ, rplO, rpsE, rplN, rpmC
Peptidase M16, C-terminal, and Rieske [2Fe-2S] iron-sulphur domain: FJOH_RS08005, FJOH_RS08010, FJOH_RS10485, FJOH_RS13720, FJOH_RS15520, FJOH_RS19290
Mixed, incl. Cytochrome-c oxidase activity, and Crp-type HTH domain: FJOH_RS05010, FJOH_RS05015, feoB, FJOH_RS08475, FJOH_RS08480, nrfD, FJOH_RS08490, FJOH_RS08495, FJOH_RS08500, FJOH_RS08505, FJOH_RS08510, FJOH_RS08520, queG, ctaB, FJOH_RS08605, FJOH_RS08610, FJOH_RS08615, FJOH_RS08620, FJOH_RS08625, FJOH_RS08630, FJOH_RS08635, FJOH_RS13150, FJOH_RS13155, ccoN, FJOH_RS13175, ccoG, FJOH_RS13185, FJOH_RS13190, FJOH_RS20950, FJOH_RS23020, FJOH_RS23930
Mixed, incl. Cytochrome-c oxidase activity, and Cytochrome c-like domain: FJOH_RS08475, FJOH_RS08480, nrfD, FJOH_RS08490, FJOH_RS08495, FJOH_RS08500, FJOH_RS08505, FJOH_RS08510, FJOH_RS08520, queG, ctaB, FJOH_RS08605, FJOH_RS08610, FJOH_RS08615, FJOH_RS08620, FJOH_RS08625, FJOH_RS08630, FJOH_RS08635, FJOH_RS23020
Cytochrome-c oxidase activity, and Farnesyltranstransferase activity: FJOH_RS08505, FJOH_RS08510, ctaB, FJOH_RS08605, FJOH_RS08610, FJOH_RS08615, FJOH_RS08620, FJOH_RS08625, FJOH_RS08630, FJOH_RS08635
Cytochrome-c oxidase activity: FJOH_RS08505, FJOH_RS08510, ctaB, FJOH_RS08605, FJOH_RS08610
Mixed, incl. Anaerobic respiration, and Cytochrome c: FJOH_RS08480, nrfD, FJOH_RS08490, FJOH_RS08495, FJOH_RS08500
Mixed, incl. Respiratory chain, and Cytochrome C biogenesis protein transmembrane region: ccoN, FJOH_RS13175, ccoG, FJOH_RS13185, FJOH_RS13190
Mixed, incl. Sulfur relay system, and Nitrogen metabolism: FJOH_RS06160, FJOH_RS06880, FJOH_RS06885, FJOH_RS06890, FJOH_RS08275, FJOH_RS08690, FJOH_RS12530, FJOH_RS12535, FJOH_RS12540, ric, FJOH_RS12550, FJOH_RS12555, FJOH_RS12560, nirK, FJOH_RS13030, FJOH_RS15600, FJOH_RS20655, FJOH_RS21700, FJOH_RS21705, FJOH_RS21710, FJOH_RS21715, FJOH_RS21720, FJOH_RS21725, nirB, nirD, FJOH_RS23900, FJOH_RS23905, FJOH_RS23915, FJOH_RS23920, FJOH_RS23925, FJOH_RS23935, FJOH_RS23940, moaA, moaCB, FJOH_RS23960, moeB, FJOH_RS23970, mobA, FJOH_RS23985, FJOH_RS23990
Mixed, incl. Sulfur relay system, and Molybdenum cofactor biosynthesis: FJOH_RS06160, FJOH_RS06880, FJOH_RS06885, FJOH_RS06890, FJOH_RS08275, FJOH_RS08690, FJOH_RS13030, FJOH_RS15600, FJOH_RS21700, FJOH_RS21705, FJOH_RS21710, FJOH_RS21715, FJOH_RS21720, FJOH_RS21725, moaA, moaCB, FJOH_RS23960, moeB, FJOH_RS23970, mobA, FJOH_RS23985, FJOH_RS23990
Mixed, incl. Prosthetic group metabolic process, and MobA-like NTP transferase: FJOH_RS21700, FJOH_RS21705, FJOH_RS21710, FJOH_RS21720, FJOH_RS21725, moaA, moaCB, FJOH_RS23960, moeB, FJOH_RS23970, mobA, FJOH_RS23985, FJOH_RS23990
Prosthetic group metabolic process: moaA, moaCB, FJOH_RS23960, moeB, FJOH_RS23970, mobA, FJOH_RS23990
Mixed, incl. MobA-like NTP transferase, and FAD-binding, type PCMH, subdomain 1: FJOH_RS21700, FJOH_RS21705, FJOH_RS21710, FJOH_RS21720, FJOH_RS21725
[2Fe-2S] cluster assembly, and NifU-like domain: FJOH_RS06160, FJOH_RS08275, FJOH_RS08690, FJOH_RS13030, FJOH_RS15600, FJOH_RS21715
Mixed, incl. Nitrogen metabolism, and Alginate export: FJOH_RS12530, FJOH_RS12535, FJOH_RS12540, ric, FJOH_RS12550, FJOH_RS12555, FJOH_RS12560, nirK, FJOH_RS20655, nirB, nirD, FJOH_RS23900, FJOH_RS23905, FJOH_RS23915, FJOH_RS23920, FJOH_RS23925, FJOH_RS23935, FJOH_RS23940
Nitrogen metabolism: FJOH_RS20655, nirB, nirD, FJOH_RS23915, FJOH_RS23935, FJOH_RS23940
